Lysine biosynthesis in Tepidiforma bonchosmolovskayae 3753O

Genome GCF_008838325.1 (Chloroflexota); 8 of 12 orthologous groups present.

- MetL1, Aspartate kinase (COG0527; EC 2.7.2.4): Tbon_RS05750 (WP_158066739.1, 410 aa)
- Asd, Aspartate-semialdehyde dehydrogenase (COG0136; EC 1.2.1.11): Tbon_RS13615 (WP_158068202.1, 345 aa)
- DapA, 4-hydroxy-tetrahydrodipicolinate synthase (COG0329; EC 4.3.3.7): Tbon_RS03945 (WP_158066408.1, 296 aa)
- DapB, 4-hydroxy-tetrahydrodipicolinate reductase (COG0289; EC 1.17.1.8): Tbon_RS05180 (WP_225734712.1, 259 aa)
- AbgB, N-acetyldiaminopimelate deacetylase (COG1473; EC 3.5.1.47): Tbon_RS02930 (WP_158066219.1, 395 aa)
- DapF, Diaminopimelate epimerase (COG0253; EC 5.1.1.7): Tbon_RS11520 (WP_158067838.1, 280 aa)
- LysA, Diaminopimelate decarboxylase (COG0019; EC 4.1.1.20): Tbon_RS05950 (WP_158066774.1, 426 aa)
- ARO8, 2-aminoadipate aminotransferase (COG1167; EC 2.6.1.39): Tbon_RS00170 (WP_158065739.1, 493 aa), Tbon_RS13115 (WP_158068110.1, 410 aa)
Not found in this genome: DapD (COG2171), LysX (COG0189), Lys2b (COG3320), Saccharopine reductase (COG1748)
